EMBL GEMs Mycoplasma parvum str Indiana: Exchange and demand reactions
Organism: Mycoplasma parvum str Indiana
64 reactions.

Boundary reactions, extracellular space, both ways: D-Glucose; H2O; H+; L-Leucine; L-Alanine; Chloride; Acetaldehyde; Choline; Phosphate; Riboflavin; Inosine; Ammonium; Aminoimidazole-riboside; 2-Oxoglutarate; L-Malate; L-Asparagine; L-Glutamine; Glycine; L-Serine; L-Threonine; L-Arginine; AMP; Cys-Gly; L-Lysine; L-Phenylalanine; Potassium; Benzoate; Calcium; Magnesium; Mn2+; Co2+; Zinc; Formate; CMP; CO2; Coenzyme A; Cu2+; O2; DTMP; Octadecanoate (n-C18:0); Fe2+; Folate; Fumarate; Galactitol; Glycine betaine; Hydrogen sulfide; L-Histidine; Hypoxanthine; L-Isoleucine; Isethionate; L-Methionine; Undecaprenyl-diphospho-N-acetylmuramoyl-(N-acetylglucosamine)-L-ala-D-glu-meso-2,6-diaminopimeloyl-D-ala-D-ala; Nicotinate; NMN; UMP; L-Prolinylglycine; Pyridoxine; Sulfate; L-Tryptophan; L-Tyrosine; L-Valine; Sulfur; Thiamin; Thymidine.